Multi-process regulation > SnRK1-kinase regulatory system > SnRK1 protein kinase complex > regulatory subunit beta
Eragrostis curvula, MapMan bin assignment (PLAZA 5.0)

Identifier: 27.3.1.2
Parent bin: Multi-process regulation > SnRK1-kinase regulatory system > SnRK1 protein kinase complex

Genes assigned to this bin (4):
EJB05_06857, EJB05_10479, EJB05_36095, EJB05_31783
